Zw10
Organism: Mus musculus (translated from human by orthology)
Evidence: text mining, prediction, high-throughput screens or automatic expansion of pathway diagrams; not curated as such by hand
Identifier: O54692
Protein name: Centromere/kinetochore protein zw10 homolog

Text-mined or predicted regulation:
- Transcription factors without a cited paper, each regulates transcription of Zw10: Ctcf, Stat1 [ARACNe-GTEx, PAZAR, DoRothEA confidence D]; E2f4, Egr1, Ets1 [PAZAR, DoRothEA confidence D]